Organism: Adhaeribacter radiodurans KUDC8001, genome GCF_014075995.1 (Bacteroidota); 1 of 7 orthologous groups of one pathway present.

- DotG, Type IVB secretion/DNA transfer system protein DotG/IcmE, contains pentapeptide repeats (COG1357): HUW48_RS00775 (WP_182413855.1, 189 aa)
Not found in this genome: DotC (COG6034), DotD (COG6035), DotE (COG6036), DotF (COG6037), DotH (COG6038), DotN (COG6039)

Pathway or system: Type IVB secretion/DNA transfer system.
